RNA processing > RNA surveillance > mRNA deadenylation-dependent decay > mRNA deadenylation > poly(A)-specific ribonuclease (PARN)
Helianthus annuus, MapMan bin assignment (PLAZA 5.0)

Identifier: 16.4.2.1.1
Parent bin: RNA processing > RNA surveillance > mRNA deadenylation-dependent decay > mRNA deadenylation

Genes assigned to this bin (1):
- HanXRQChr11g0334101
